Mismatch repair - Streptococcus chenjunshii
KEGG pathway schj03430
Organism: Streptococcus chenjunshii (Prokaryotes > Bacteria > Bacilli > Streptococcus)
Genes are placed on KEGG's reference pathway by orthology. The organism may not use every step.
Only part of this genome's gene assignments is listed here.
Class: Genetic Information Processing > Replication and repair

DNA mismatch repair (MMR) is a highly conserved biological pathway that plays a key role in maintaining genomic stability. MMR corrects DNA mismatches generated during DNA replication, thereby preventing mutations from becoming permanent in dividing cells. MMR also suppresses homologous recombination and was recently shown to play a role in DNA damage signaling. Defects in MMR are associated with genome-wide instability, predisposition to certain types of cancer including HNPCC, resistance to certain chemotherapeutic agents, and abnormalities in meiosis and sterility in mammalian systems. The Escherichia coli MMR pathway has been extensively studied and is well characterized. In E. coli, the mismatch-activated MutS-MutL-ATP complex licenses MutH to incise the nearest unmethylated GATC sequence. UvrD and an exonuclease generate a gap. This gap is filled by pol III and DNA ligase. The GATC sites are then methylated by Dam. Several human MMR proteins have been identified based on their homology to E. coli MMR proteins. These include human homologs of MutS and MutL. Although E. coli MutS and MutL proteins are homodimers, human MutS and MutL homologs are heterodimers. The role of hemimethylated dGATC sites as a signal for strand discrimination is not conserved from E. coli to human. Human MMR is presumed to be nick-directed in vivo, and is thought to discriminate daughter and template strands using a strand-specific nick.

Genes
ligA (DDV21_004295): DNA ligase (NAD+) [K01972; EC 6.5.1.2]
DDV21_008740: DNA polymerase III subunit delta' [K02341; EC 2.7.7.7]
DDV21_000840: single-stranded DNA-binding protein [K03111]
mutS (DDV21_011325): DNA mismatch repair protein MutS [K03555]
mutL (DDV21_011320): DNA mismatch repair protein MutL [K03572]
DDV21_003620: exodeoxyribonuclease VII large subunit [K03601; EC 3.1.11.6]
pcrA (DDV21_006475): ATP-dependent DNA helicase UvrD/PcrA/SRS2 [K03657; EC 5.6.2.4]
recJ (DDV21_004555): single-stranded-DNA-specific exonuclease [K07462; EC 3.1.-.-]
